Glycolysis in Algoriphagus halophilus

Class: Carbohydrate degradation. Proteins placed by automatic annotation (unreviewed entries).

Sub-pathway: D-glyceraldehyde 3-phosphate and glycerone phosphate from D-glucose
Step 2 of 4: glucose-6-phosphate isomerase (EC 5.3.1.9). Genes: pgi (SAMN05444394_2217, A0A1N6EJ39)
  alpha-D-glucose 6-phosphate = beta-D-fructose 6-phosphate [RHEA:11816]
Step 3 of 4: 6-phosphofructokinase (EC 2.7.1.11). Genes: pfkA (SAMN05444394_0810, A0A1N6DEY7), pfkA (SAMN05444394_0953, A0A1N6DIE7)
  beta-D-fructose 6-phosphate + ATP = beta-D-fructose 1,6-bisphosphate + ADP + H(+) [RHEA:16109]
Step 4 of 4: fructose-bisphosphate aldolase (EC 4.1.2.13). Genes: SAMN05444394_0949 (A0A1N6DII0)
  beta-D-fructose 1,6-bisphosphate = D-glyceraldehyde 3-phosphate + dihydroxyacetone phosphate [RHEA:14729]

Sub-pathway: D-glyceraldehyde 3-phosphate from glycerone phosphate
Step 1 of 1: triose-phosphate isomerase (EC 5.3.1.1). Genes: tpiA (SAMN05444394_2731, A0A1N6FU31)
  D-glyceraldehyde 3-phosphate = dihydroxyacetone phosphate [RHEA:18585]

Sub-pathway: pyruvate from D-glyceraldehyde 3-phosphate
Step 2 of 5: phosphoglycerate kinase (EC 2.7.2.3). Genes: pgk (SAMN05444394_3447, A0A1N6H0H7)
  (2R)-3-phosphoglycerate + ATP = (2R)-3-phospho-glyceroyl phosphate + ADP [RHEA:14801]
Step 3 of 5: phosphoglycerate mutase (2,3-diphosphoglycerate-dependent) (EC 5.4.2.11); phosphoglycerate mutase (2,3-diphosphoglycerate-independent) (EC 5.4.2.12). Genes: gpmI (SAMN05444394_3234, A0A1N6GH28)
  (2R)-2-phosphoglycerate = (2R)-3-phosphoglycerate [RHEA:15901]
Step 4 of 5: phosphopyruvate hydratase (EC 4.2.1.11). Genes: eno (SAMN05444394_4144, A0A1N6HYS3)
  (2R)-2-phosphoglycerate = phosphoenolpyruvate + H2O [RHEA:10164]
Step 5 of 5: pyruvate kinase (EC 2.7.1.40). Genes: SAMN05444394_0802 (A0A1N6DET7)
  pyruvate + ATP = phosphoenolpyruvate + ADP + H(+) [RHEA:18157]
